# Bacterial secretion system - Isorropodon fossajaponicum endosymbiont
KEGG pathway ifo03070
Organism: Isorropodon fossajaponicum endosymbiont (Prokaryotes > Bacteria > other Gammaproteobacteria > unclassified Gammaproteobacteria)
The steps and any description are KEGG's general ones. This genome's genes are matched to them by orthology.
Class: Environmental Information Processing > Membrane transport

## Genes
  CVFO_0298: conserved hypothetical protein [K12340]
  secD (CVFO_0066): preprotein translocase subunit SecD [K03072]
  secF (CVFO_0067): preprotein translocase subunit SecF [K03074]
  secE (CVFO_0119): preprotein translocase subunit SecE [K03073]
  secG (CVFO_1604): preprotein translocase subunit SecG [K03075]
  secY (CVFO_1471): preprotein translocase subunit SecY [K03076]
  yajC (CVFO_0065): preprotein translocase subunit YajC [K03210]
  yidC (CVFO_1324): conserved hypothetical protein [K03217]
  secA (CVFO_1183): preprotein translocase subunit SecA [K03070; EC 7.4.2.8]
  ftsY (CVFO_0170): fused signal recognition particle receptor [K03110]
  ffh (CVFO_0575): signal recognition particle subunit SRP54 [K03106; EC 3.6.5.4]
  tatA (CVFO_0897): sec-independent protein translocase protein TatA [K03116]
  tatB (CVFO_0898): sec-independent protein translocase protein TatB [K03117]
  tatC (CVFO_0899): sec-independent protein translocase protein TatC [K03118]
